Glycerophospholipid metabolism in Paenibacillus agaridevorans

Class: Membrane lipid metabolism. Proteins placed by automatic annotation (unreviewed entries).

Member: glycerol-3-phosphate dehydrogenase [NAD(P)(+)] (EC 1.1.1.94); glycerol-3-phosphate dehydrogenase (NAD(+)) (EC 1.1.1.8). Genes: gpsA (PAT3040_06908, A0A2R5EZU2)
  sn-glycerol 3-phosphate + NAD(+) = dihydroxyacetone phosphate + NADH + H(+) [RHEA:11092]
  sn-glycerol 3-phosphate + NADP(+) = dihydroxyacetone phosphate + NADPH + H(+) [RHEA:11096]
